One subsystem of EMBL GEMs Stenotrophomonas panacihumi JCM 16536, a genome-scale metabolic model of Stenotrophomonas panacihumi JCM 16536: 3 reactions and 2 genes.
The model file names no subsystems; reactions are grouped by the subsystem or pathway that their identifiers have in BiGG, VMH, KEGG or MetaCyc, so a group may be only a fragment of its pathway.

reaction | equation | compartment | EC | gene rule | PMID
Fatty acid  CoA ligase  hexadecanoate | ATP + Coenzyme A + Hexadecanoate (n-C16:0) -> AMP + Palmitoyl-CoA (n-C16:0CoA) + Diphosphate | cytosol | 6.2.1.3 | WP_057644088.1 or WP_057649117.1 | -
Fatty acid  CoA ligase  hexadecenoate | ATP + Coenzyme A + Hexadecenoate (n-C16:1) -> AMP + Hexadecenoyl-CoA (n-C16:1CoA) + Diphosphate | cytosol | - | WP_057644088.1 or WP_057649117.1 | -
Fatty acid  CoA ligase  octadecenoate | ATP + Coenzyme A + Octadecenoate (n-C18:1) -> AMP + Octadecenoyl-CoA (n-C18:1CoA) + Diphosphate | cytosol | - | WP_057644088.1 or WP_057649117.1 | -

Genes: WP_057644088.1, WP_057649117.1

Subsystem: Fatty acid activation